A KEGG organism pathway
Organism: Salicibibacter cibarius (Prokaryotes > Bacteria > Bacilli > Salicibibacter)
Genes are placed on KEGG's reference pathway by orthology. The organism may not use every step.

Reaction sequence 1
(1) L-Glutamyl-tRNA(Glu) => (S)-4-Amino-5-oxopentanoate. L-Glutamyl-tRNA(Glu) + NADPH + H+ <=> (S)-4-Amino-5-oxopentanoate + tRNA(Glu) + NADP+ (R04109, EC 1.2.1.70). Catalysed by glutamyl-tRNA reductase: HUG15_17140.
(2) (S)-4-Amino-5-oxopentanoate => 5-Aminolevulinate. 5-Aminolevulinate <=> (S)-4-Amino-5-oxopentanoate (R02272, EC 5.4.3.8). Catalysed by glutamate-1-semialdehyde 2,1-aminomutase: HUG15_16470, hemL (HUG15_17115), HUG15_08290.
(3) 5-Aminolevulinate => Porphobilinogen. 2 5-Aminolevulinate <=> Porphobilinogen + 2 H2O (R00036, EC 4.2.1.24). Catalysed by porphobilinogen synthase: hemB (HUG15_17120).
(4) Porphobilinogen => Hydroxymethylbilane. 4 Porphobilinogen + H2O <=> Hydroxymethylbilane + 4 Ammonia (R00084, EC 2.5.1.61). Catalysed by hydroxymethylbilane synthase: hemC (HUG15_17130).
(5) Hydroxymethylbilane => Uroporphyrinogen III. Hydroxymethylbilane <=> Uroporphyrinogen III + H2O (R03165, EC 4.2.1.75). Catalysed by uroporphyrinogen-III synthase: HUG15_17125, HUG15_03525; uroporphyrinogen III methyltransferase / synthase: cobA (HUG15_15610).
(6) Uroporphyrinogen III => Coproporphyrinogen III. Uroporphyrinogen III <=> Coproporphyrinogen III + 4 CO2 (R03197, EC 4.1.1.37). Catalysed by uroporphyrinogen decarboxylase: hemE (HUG15_08725).
(7) Coproporphyrinogen III => Coproporphyrin III. Coproporphyrinogen III + 3 Oxygen <=> Coproporphyrin III + 3 Hydrogen peroxide (R04178, EC 1.3.3.15). Catalysed by protoporphyrinogen/coproporphyrinogen III oxidase: hemG (HUG15_08735).
(8) Coproporphyrin III => Fe-coproporphyrin III. Fe-coproporphyrin III + 2 H+ <=> Coproporphyrin III + Fe2+ (R11329, EC 4.99.1.9). Catalysed by protoporphyrin/coproporphyrin ferrochelatase: hemH (HUG15_08730).
(9) Fe-coproporphyrin III => Heme. Fe-coproporphyrin III + 2 Hydrogen peroxide <=> Heme + 2 CO2 + 4 H2O (R11522, EC 1.3.98.5). Catalysed by hydrogen peroxide-dependent heme synthase: HUG15_22380.

Reaction sequence 2
(1) L-Glutamyl-tRNA(Glu) => (S)-4-Amino-5-oxopentanoate. Reaction R04109 (HUG15_17140), as in step 1 of reaction sequence 1.
(2) (S)-4-Amino-5-oxopentanoate => 5-Aminolevulinate. Reaction R02272 (HUG15_16470, hemL, HUG15_08290), as in step 2 of reaction sequence 1.
(3) 5-Aminolevulinate => Porphobilinogen. Reaction R00036 (hemB), as in step 3 of reaction sequence 1.
(4) Porphobilinogen => Hydroxymethylbilane. Reaction R00084 (hemC), as in step 4 of reaction sequence 1.
(5) Hydroxymethylbilane => Uroporphyrinogen III. Reaction R03165 (HUG15_17125, HUG15_03525, cobA), as in step 5 of reaction sequence 1.
(6) Uroporphyrinogen III => Precorrin 2. 2 S-Adenosyl-L-methionine + Uroporphyrinogen III <=> 2 S-Adenosyl-L-homocysteine + Precorrin 2 (R03194, EC 2.1.1.107). Catalysed by uroporphyrinogen III methyltransferase / synthase: cobA.
(7) Precorrin 2 => Sirohydrochlorin. Precorrin 2 + NAD+ <=> Sirohydrochlorin + NADH + H+ (R03947, EC 1.3.1.76). Catalysed by precorrin-2 dehydrogenase: HUG15_03535.
(8) Sirohydrochlorin => Siroheme. Siroheme + 2 H+ <=> Fe2+ + Sirohydrochlorin (R02864, EC 4.99.1.4). Catalysed by sirohydrochlorin ferrochelatase: HUG15_03530.

Reaction sequence 3 (genes listed for only part of it)
(1) L-Glutamate => L-Glutamyl-tRNA(Glu). Reaction R05578. No gene is listed for this step.
(2) L-Glutamyl-tRNA(Glu) => (S)-4-Amino-5-oxopentanoate. Reaction R04109 (HUG15_17140), as in step 1 of reaction sequence 1.
(3) (S)-4-Amino-5-oxopentanoate => 5-Aminolevulinate. Reaction R02272 (HUG15_16470, hemL, HUG15_08290), as in step 2 of reaction sequence 1.
(4) 5-Aminolevulinate => Porphobilinogen. Reaction R00036 (hemB), as in step 3 of reaction sequence 1.
(5) Porphobilinogen => Hydroxymethylbilane. Reaction R00084 (hemC), as in step 4 of reaction sequence 1.
(6) Hydroxymethylbilane => Uroporphyrinogen III. Reaction R03165 (HUG15_17125, HUG15_03525, cobA), as in step 5 of reaction sequence 1.
(7) Uroporphyrinogen III => Coproporphyrinogen III. Reaction R03197 (hemE), as in step 6 of reaction sequence 1.
(8) Coproporphyrinogen III => Protoporphyrinogen IX. Reaction R03220 or R06895. No gene is listed for this step.
(9) Protoporphyrinogen IX => Protoporphyrin. Protoporphyrinogen IX + 3 Oxygen <=> Protoporphyrin + 3 Hydrogen peroxide (R03222, EC 1.3.3.4). Catalysed by protoporphyrinogen/coproporphyrinogen III oxidase: hemG.
(10) Protoporphyrin => Heme. Protoporphyrin + Fe2+ <=> Heme + 2 H+ (R00310, EC 4.98.1.1). Catalysed by protoporphyrin/coproporphyrin ferrochelatase: hemH.

Further reactions
- Cob(II)yrinate a,c diamide => Adenosyl cobyrinate a,c diamide. 2 ATP + 2 Cob(II)yrinate a,c diamide + [Reduced NADPH---hemoprotein reductase] <=> 2 Triphosphate + 2 Adenosyl cobyrinate a,c diamide + [Oxidized NADPH---hemoprotein reductase] (R12184, EC 2.5.1.17). Catalysed by cob(I)alamin adenosyltransferase: HUG15_00710.
- Cob(I)yrinate a,c diamide => Adenosyl cobyrinate a,c diamide. Cob(I)yrinate a,c diamide + ATP <=> Adenosyl cobyrinate a,c diamide + Triphosphate (R05220, EC 2.5.1.17). Catalysed by cob(I)alamin adenosyltransferase: HUG15_00710.
- Uroporphyrinogen I => Coproporphyrinogen I. Uroporphyrinogen I <=> Coproporphyrinogen I + 4 CO2 (R04972, EC 4.1.1.37). Catalysed by uroporphyrinogen decarboxylase: hemE.
- Heme => Heme O. Heme + H2O + trans,trans-Farnesyl diphosphate <=> Heme O + Diphosphate (R07411, EC 2.5.1.141). Catalysed by heme o synthase: HUG15_15145.
- Heme O => Heme A. Heme O + H2O + 2 Acceptor <=> Heme A + 2 Reduced acceptor (R07412, EC 1.17.99.9). Catalysed by heme a synthase: HUG15_15150.
- Heme => 5-Oxo-delta-bilirubin + Fe2+. Heme + 5 Reduced acceptor + 4 Oxygen <=> 5-Oxo-delta-bilirubin + Fe2+ + Formaldehyde + 5 Acceptor + 4 H2O (R10468, EC 1.14.99.48). Catalysed by heme oxygenase (staphylobilin-producing): HUG15_08160.
- Cob(I)alamin => Cobamide coenzyme. ATP + Cob(I)alamin <=> Triphosphate + Cobamide coenzyme (R01492, EC 2.5.1.17). Catalysed by cob(I)alamin adenosyltransferase: HUG15_00710.
- Cobinamide => Adenosyl cobinamide. ATP + Cobinamide <=> Triphosphate + Adenosyl cobinamide (R07268, EC 2.5.1.17). Catalysed by cob(I)alamin adenosyltransferase: HUG15_00710.

This pathway is Porphyrin metabolism - Salicibibacter cibarius.
KEGG pathway scia00860
Class: Metabolism > Metabolism of cofactors and vitamins

Modules complete in this genome
- Siroheme biosynthesis, glutamyl-tRNA => siroheme (M00846)
- Heme biosynthesis, bacteria, glutamyl-tRNA => coproporphyrin III => heme (M00926)
